A KEGG organism pathway
Organism: Niallia sp. Man26 (Prokaryotes > Bacteria > Bacilli > Niallia)
Projected from a reference pathway through KEGG orthologs, so not all of it need apply to this organism.
Only part of this genome's gene assignments is listed here.

## Interactions and regulation (reference wiring, genes placed by orthology)
Key: -> activation, -| inhibition, => induced expression, =| repressed expression, --- binding, -+- dissociation, ..> indirect effect, -/- lost interaction, ... state change.
dltC --- D-Alanine

## Genes
L8T27_013980: N-acetylmuramoyl-L-alanine amidase [K01448; EC 3.5.1.28]
dltA (L8T27_024570): D-alanine--poly(phosphoribitol) ligase subunit 1 [K03367; EC 6.1.1.13]
dltD (L8T27_024585): D-alanine transfer protein [K03740]
dltC (L8T27_024580): D-alanine--poly(phosphoribitol) ligase subunit 2 [K14188; EC 6.1.1.13]
mprF (L8T27_009260): phosphatidylglycerol lysyltransferase [K14205; EC 2.3.2.3]

The pathway described above: Cationic antimicrobial peptide (CAMP) resistance - Niallia sp. Man26
KEGG pathway nil01503
Class: Human Diseases > Drug resistance: antimicrobial
